Gluconeogenesis in Aerococcus tenax

Class: Carbohydrate biosynthesis. Proteins placed by automatic annotation (unreviewed entries).

Member: fructose-bisphosphatase (EC 3.1.3.11). Genes: fbp (F6I34_02285, A0A5N1BUZ6)
  beta-D-fructose 1,6-bisphosphate + H2O = beta-D-fructose 6-phosphate + phosphate [RHEA:11064]
Member: glucose-6-phosphate isomerase (EC 5.3.1.9). Genes: pgi (F6I34_06785, A0A5N1BJT9)
  alpha-D-glucose 6-phosphate = beta-D-fructose 6-phosphate [RHEA:11816]
Member: triose-phosphate isomerase (EC 5.3.1.1). Genes: tpiA (F6I34_08355, A0A329PQ15)
  D-glyceraldehyde 3-phosphate = dihydroxyacetone phosphate [RHEA:18585]
